Caffeine metabolism - Syngnathoides biaculeatus (alligator pipefish)
KEGG pathway sbia00232
Organism: Syngnathoides biaculeatus (alligator pipefish) (Eukaryotes > Animals > Fishes > other Teleostei)
Projected from a reference pathway through KEGG orthologs, so not all of it need apply to this organism.
Class: Metabolism > Biosynthesis of other secondary metabolites

Reactions:
  1-Methylxanthine => 1-Methyluric acid. 1-Methylxanthine + H2O + Oxygen <=> 1-Methyluric acid + Hydrogen peroxide (R07942, EC 1.17.3.2). Catalysed by xanthine dehydrogenase/oxidase: xdh (133510208).
  1,3,7-Trimethyluric acid => 3,6,8-Trimethylallantoin. 1,3,7-Trimethyluric acid + Oxygen + 2 H2O <=> 3,6,8-Trimethylallantoin + CO2 + Hydrogen peroxide (R07981, EC 1.7.3.3). Catalysed by urate oxidase: uox (133504137).
  1,7-Dimethylxanthine => 1,7-Dimethyluric acid. 1,7-Dimethylxanthine + Oxygen + H2O <=> 1,7-Dimethyluric acid + Hydrogen peroxide (R07977, EC 1.17.3.2). Catalysed by xanthine dehydrogenase/oxidase: xdh.
  Theobromine => 3,7-Dimethyluric acid. Theobromine + H2O + Oxygen <=> 3,7-Dimethyluric acid + Hydrogen peroxide (R07978, EC 1.17.3.2). Catalysed by xanthine dehydrogenase/oxidase: xdh.
  7-Methylxanthine => 7-Methyluric acid. 7-Methylxanthine + Oxygen + H2O <=> 7-Methyluric acid + Hydrogen peroxide (R07979, EC 1.17.3.2). Catalysed by xanthine dehydrogenase/oxidase: xdh.
